One subsystem of AGORA2 Bifidobacterium ruminantium DSM 6489, a genome-scale metabolic model of Bifidobacterium ruminantium DSM 6489, version 2.01: 16 reactions and 12 genes.

reaction | equation | compartment | EC | gene rule | PMID
acetaldehyde dehydrogenase (acetylating) | Acetaldehyde + Coenzyme A + Nicotinamide adenine dinucleotide <=> Acetyl-CoA + proton + Nicotinamide adenine dinucleotide - reduced | cytosol | 1.2.1.10 | g.239970.CDS.1496 | -
Acetyl-CoA:carbon-dioxide ligase (ADP-forming) | Acetyl-CoA + Carboxybiotin-carboxyl-carrier protein => Holocarboxylase (biotin covalent bound to Lys residue of apoC) + Malonyl-CoA | cytosol | 6.4.1.2 | g.239970.CDS.1686 and g.239970.CDS.1686 | -
phosphotransacetylase | Acetyl-CoA + hydrogenphosphate <=> Acetyl phosphate + Coenzyme A | cytosol | 2.3.1.8 | g.239970.CDS.443 | -
acetate kinase | Acetate + ATP <=> Acetyl phosphate + ADP | cytosol | 2.7.2.1 | g.239970.CDS.844 | -
acylphosphatase (2) | Acetyl phosphate + Water => Acetate + proton + hydrogenphosphate | cytosol | 3.6.1.7 | g.239970.CDS.23 | -
2-Oxogluterate synthase | Carbon dioxide + Nicotinamide adenine dinucleotide - reduced + Succinyl-CoA => 2-Oxoglutarate + Coenzyme A + Nicotinamide adenine dinucleotide | cytosol | 1.2.4.2, 1.8.1.4, 2.3.1.61 | g.239970.CDS.810 | -
alcohol dehydrogenase (glycerol) | D-Glyceraldehyde + proton + Nicotinamide adenine dinucleotide - reduced <=> Glycerol + Nicotinamide adenine dinucleotide | cytosol | 1.1.1.1 | g.239970.CDS.1496 | -
D-Lactate dehydrogenase irreversible | 2 Ferricytochrome c + D-lactate => 2 Ferrocytochrome C + 2 proton + Pyruvate | cytosol | 1.1.2.4, 1.1.2.5 | g.239970.CDS.640 | -
D-Lactate Dehydrogenase | D-lactate + Nicotinamide adenine dinucleotide <=> proton + Nicotinamide adenine dinucleotide - reduced + Pyruvate | cytosol | 1.1.1.28 | g.239970.CDS.640 or g.239970.CDS.640 | -
pyruvate formate lyase | Coenzyme A + Pyruvate => Acetyl-CoA + Formate | cytosol | 2.3.1.54 | g.239970.CDS.29 or g.239970.CDS.489 | -
Lactaldehyde reductase (glycolaldehyde) | glycolaldehyde + proton + Nicotinamide adenine dinucleotide - reduced <=> 1,2-Ethanediol + Nicotinamide adenine dinucleotide | cytosol | - | g.239970.CDS.1689 | -
D-lactate dehydrogenase | D-lactate + Ubiquinone-8 => Pyruvate + Ubiquinol-8 | cytosol | 1.1.2.4 | g.239970.CDS.640 | -
L-Lactate dehydrogenase, irreversible | 2 Ferricytochrome c + L-lactate => 2 Ferrocytochrome C + 2 proton + Pyruvate | cytosol | - | g.239970.CDS.186 | -
L-Lactate dehydrogenase (ubiquinone) | L-lactate + Ubiquinone-8 => Pyruvate + Ubiquinol-8 | cytosol | 1.1.2.3 | g.239970.CDS.186 | -
L-Lactate dehydrogenase (menaquinone) | L-lactate + Menaquinone 8 => Menaquinol 8 + Pyruvate | cytosol | 1.1.2.3 | g.239970.CDS.186 | -
phosphoenolpyruvate carboxylase | Carbon dioxide + Water + Phosphoenolpyruvate => proton + Oxaloacetate + hydrogenphosphate | cytosol | 4.1.1.31 | g.239970.CDS.1008 | -

Subsystem: Pyruvate metabolism